Target: Il11
Organism: Rattus norvegicus (translated from human by orthology)
Identifier: G3V890

Regulation collected from pathway and interaction resources:
D4A0S1 activates Il11 [SPIKE; PMID 17360647]
Signalling regulators without a cited paper, each activates Il11: Creb1, Hgf, Il10, Ptgs2, Pth, Tgfb1 [Wang]
Signalling regulators without a cited paper, each inhibits Il11: Tnfrsf11b [Wang]
Jund (Transcription factor JunD) induces transcription of Il11 [CytReg, ExTRI; PMID 12929935, 19665600, 20927330, 21931225, 24036113, 7806493, 9488674]
Fosb (Protein FosB) induces transcription of Il11 [CytReg, ExTRI, NTNU.Curated; PMID 19665600, 20927330, 21931225]
Fosl1 (Fos-related antigen 1) induces transcription of Il11 [CytReg, ExTRI; PMID 12929935, 22253262, 9488674]
Jun (Transcription factor Jun) induces transcription of Il11 [CytReg; PMID 12929935, 15546613, 9488674]
Fosl2 induces transcription of Il11 [CytReg; PMID 12929935, 9488674]
A0A0G2K2R3 represses transcription of Il11 [GEREDB, TRRUST, DoRothEA confidence D; PMID 20478621]
Atf2 (Cyclic AMP-dependent transcription factor ATF-2) induces transcription of Il11 [CytReg; PMID 15546613]
Hmga2 induces transcription of Il11 [CytReg; PMID 26964871]
Nr3c1 represses transcription of Il11 [ExTRI, NTNU.Curated; PMID 21931225]
Smad1 induces transcription of Il11 [CytReg; PMID 20927330]
Transcription factors without a cited paper, each regulates transcription of Il11: D4A0S1 [TFe, DoRothEA confidence A]
Binding partners, no direction known: A6HIT8 [Cui2007, Wang]